Organism: Manihot esculenta
Source: MapMan bin assignment (MapMan store resource 540)

Genes assigned to this bin (4):
- LOC110609604 (CLP protease regulatory subunit CLPX1, mitochondrial)
- LOC110624921 (CLP protease regulatory subunit CLPX2, mitochondrial)
- LOC110602208 (CLP protease regulatory subunit CLPX1, mitochondrial)
- LOC110605112 (CLP protease regulatory subunit CLPX3, mitochondrial)

MapMan bin: Protein homeostasis > proteolysis > serine-type peptidase activities > mitochondrion Clp-type protease complex > unfoldase component ClpX
Identifier: 19.4.2.8.2
Parent bin: Protein homeostasis > proteolysis > serine-type peptidase activities > mitochondrion Clp-type protease complex
